A KEGG organism pathway
Organism: Candidatus Tokpelaia hoelldoblerii (Prokaryotes > Bacteria > Alphaproteobacteria > Tokpelaia)
Projected from a reference pathway through KEGG orthologs, so not all of it need apply to this organism.

Genes:
* ddlB (BHV28_13190): D-alanine--D-alanine ligase [K01921; EC 6.3.2.4]
* alr (BHV28_01510): Alanine racemase [K01775; EC 5.1.1.1]
* BHV28_13270: UDP-N-acetylmuramoyl-tripeptide-D-alanyl-D-alanine ligase [K01929; EC 6.3.2.10]
* mraY (BHV28_13260): Phospho-N-acetylmuramoyl-pentapeptide transferase [K01000; EC 2.7.8.13]
* murG (BHV28_13220): UDP-N-acetylglucosamine--N-acetylmuramyl-(pentapeptide) pyrophosphoryl-undecaprenolN-acetylglucosamine transferase [K02563; EC 2.4.1.227]

Name of this pathway: Vancomycin resistance - Candidatus Tokpelaia hoelldoblerii
KEGG pathway thd01502
Class: Human Diseases > Drug resistance: antimicrobial
